L-methionine biosynthesis via salvage pathway in Amphiprion percula

Class: Amino-acid biosynthesis. Proteins placed by automatic annotation (unreviewed entries).

Sub-pathway: S-methyl-5-thio-alpha-D-ribose 1-phosphate from S-methyl-5'-thioadenosine (phosphorylase route)
Step 1 of 1: S-methyl-5'-thioadenosine phosphorylase (EC 2.4.2.28). Genes: MTAP (A0A3P8T631)
  S-methyl-5'-thioadenosine + phosphate = 5-(methylsulfanyl)-alpha-D-ribose 1-phosphate + adenine [RHEA:11852]

Sub-pathway: L-methionine from S-methyl-5-thio-alpha-D-ribose 1-phosphate
Step 1 of 6: S-methyl-5-thioribose-1-phosphate isomerase (EC 5.3.1.23). Genes: MRI1 (A0A3P8T446)
  5-(methylsulfanyl)-alpha-D-ribose 1-phosphate = 5-(methylsulfanyl)-D-ribulose 1-phosphate [RHEA:19989]
Step 2 of 6: methylthioribulose 1-phosphate dehydratase (EC 4.2.1.109). Genes: APIP (A0A3P8RI43)
  5-(methylsulfanyl)-D-ribulose 1-phosphate = 5-methylsulfanyl-2,3-dioxopentyl phosphate + H2O [RHEA:15549]
Step 3 of 6: acireductone synthase (EC 3.1.3.77). Genes: ENOPH1 (A0A3P8S6P6)
  5-methylsulfanyl-2,3-dioxopentyl phosphate + H2O = 1,2-dihydroxy-5-(methylsulfanyl)pent-1-en-3-one + phosphate [RHEA:21700]
Step 5 of 6: acireductone dioxygenase (Fe(2+)-requiring) (EC 1.13.11.54); acireductone dioxygenase (Ni(2+)-requiring) (EC 1.13.11.53). Genes: ADI1 (A0A3P8S205)
  1,2-dihydroxy-5-(methylsulfanyl)pent-1-en-3-one + O2 = 4-methylsulfanyl-2-oxobutanoate + formate + 2 H(+) [RHEA:24504]
  1,2-dihydroxy-5-(methylsulfanyl)pent-1-en-3-one + O2 = 3-(methylsulfanyl)propanoate + CO + formate + 2 H(+) [RHEA:14161]
